Transferases: glycosyltransferases (EC 2.4) in the metabolic network rhea_HELPY of Helicobacter pylori (strain ATCC 700392 / 26695) (Campylobacter pylori)

- purine-nucleoside phosphorylase: alpha-D-ribose 1-phosphate + a purine nucleobase <=> a purine D-ribonucleoside + phosphate [generic compartment 1]. Genes: HP_1178. EC 2.4.2.1
- peptidoglycan glycosyltransferase: [GlcNAc-(1->4)-Mur2Ac(oyl-L-Ala-gamma-D-Glu-L-Lys-D-Ala-D-Ala)](n)-di-trans,octa-cis-undecaprenyl diphosphate + beta-D-GlcNAc-(1->4)-Mur2Ac(oyl-L-Ala-gamma-D-Glu-L-Lys-D-Ala-D-Ala)-di-trans,octa-cis-undecaprenyl diphosphate <=> [GlcNAc-(1->4)-Mur2Ac(oyl-L-Ala-gamma-D-Glu-L-Lys-D-Ala-D-Ala)](n+1)-di-trans,octa-cis-undecaprenyl diphosphate + di-trans,octa-cis-undecaprenyl diphosphate [generic compartment 1]. Genes: HP_1560 or HP_0743. EC 2.4.99.28
- tRNA-guanosine(34) preQ1 transglycosylase: guanosine(34) in tRNA + 7-aminomethyl-7-carbaguanine <=> 7-aminomethyl-7-carbaguanosine(34) in tRNA + guanine [generic compartment 1]. Genes: HP_0281. EC 2.4.2.29
- S-adenosylmethionine:tRNA ribosyltransferase-isomerase: 7-aminomethyl-7-carbaguanosine(34) in tRNA + S-adenosyl-L-methionine <=> epoxyqueuosine(34) in tRNA + adenine + L-methionine [generic compartment 1]. Genes: HP_1062. EC 2.4.99.17
- purine-nucleoside phosphorylase: 2-deoxy-alpha-D-ribose 1-phosphate + a purine nucleobase <=> a purine 2'-deoxy-D-ribonucleoside + phosphate [generic compartment 1]. Genes: HP_1178. EC 2.4.2.1
- nicotinate-nucleotide diphosphorylase (carboxylating): nicotinate beta-D-ribonucleotide + diphosphate + CO2 <=> 5-phospho-alpha-D-ribose 1-diphosphate + 2 H(+) + quinolinate [generic compartment 1]. Genes: HP_1355. EC 2.4.2.19
- orotate phosphoribosyltransferase: orotidine 5'-phosphate + diphosphate <=> 5-phospho-alpha-D-ribose 1-diphosphate + orotate [generic compartment 1]. Genes: HP_1257. EC 2.4.2.10
- adenine phosphoribosyltransferase: diphosphate + AMP <=> 5-phospho-alpha-D-ribose 1-diphosphate + adenine [generic compartment 1]. Genes: HP_0572. EC 2.4.2.7
- anthranilate phosphoribosyltransferase: diphosphate + N-(5-phospho-beta-D-ribosyl)anthranilate <=> 5-phospho-alpha-D-ribose 1-diphosphate + anthranilate [generic compartment 1]. Genes: HP_1280. EC 2.4.2.18
- undecaprenyldiphospho-muramoylpentapeptide beta-N-acetylglucosaminyltransferase: UDP + di-trans,octa-cis-undecaprenyl diphospho-[N-acetyl-alpha-D-glucosaminyl-(1->4)]-N-acetyl-alpha-D-muramoyl-L-alanyl-D-glutamyl-meso-2,6-diaminopimeloyl-D-alanyl-D-alanine + H(+) <=> UDP-N-acetyl-alpha-D-glucosamine + di-trans,octa-cis-undecaprenyl diphospho-N-acetyl-alpha-D-muramoyl-L-alanyl-D-glutamyl-meso-2,6-diaminopimeloyl-D-alanyl-D-alanine [generic compartment 1]. Genes: HP_1155. EC 2.4.1.227
- lipid-A-disaccharide synthase: UDP + a lipid A disaccharide <=> a lipid X + a UDP-2-N,3-O-bis[(3R)-3-hydroxyacyl]-alpha-D-glucosamine [generic compartment 1]. Genes: HP_0867. EC 2.4.1.182
